Organism: Musa acuminata
Source: MapMan bin assignment (PLAZA 5.0)

Actin filament protein (26):
Ma01_g13480, Ma02_g09940, Ma02_g16910, Ma02_g17910, Ma03_g02770, Ma03_g21050, Ma04_g25680, Ma04_g37800, Ma05_g31580, Ma06_g04160, Ma06_g27140, Ma06_g36270, Ma07_g10200, Ma07_g11060, Ma07_g19960, Ma08_g02470, Ma08_g18130, Ma08_g19270, Ma09_g03160, Ma09_g08490, Ma10_g06160, Ma10_g25920, Ma10_g26680, Ma10_g29880, Ma11_g09830,
Ma11_g22270

Actin polymerisation (122):
Ma04_g04210, Ma06_g05990, Ma03_g31300, Ma09_g05260, Ma11_g04500, Ma05_g16960, Ma09_g04610, Ma04_g00540, Ma10_g06090, Ma09_g07340, Ma11_g05890, Ma07_g16590, Ma10_g10050, Ma06_g23200, Ma06_g35030, Ma02_g17970, Ma05_g12060, Ma05_g07950, Ma03_g18620, Ma04_g21370, Ma03_g04550, Ma07_g25170, Ma11_g10580, Ma08_g00970, Ma03_g17170,
Ma10_g04030, Ma05_g21280, Ma11_g07370, Ma09_g04040, Ma01_g18870, Ma02_g19070, Ma04_g07070, Ma06_g19720, Ma02_g15930, Ma05_g08010, Ma05_g09260, Ma02_g14950, Ma06_g28500, Ma03_g13050, Ma04_g00990, Ma09_g23400, Ma08_g16940, Ma08_g21340, Ma10_g14110, Ma02_g13420, Ma10_g07010, Ma09_g24270, Ma02_g20410, Ma05_g18050, Ma03_g03750,
Ma05_g07960, Ma09_g20890, Ma03_g24230, Ma02_g21240, Ma10_g13690, Ma10_g06640, Ma06_g16870, Ma08_g23320, Ma02_g17240, Ma01_g04460, Ma09_g16120, Ma07_g26130, Ma09_g02390, Ma05_g06290, Ma05_g31890, Ma04_g35880, Ma05_g27650, Ma07_g14570, Ma09_g06160, Ma07_g20100, Ma05_g28060, Ma09_g00120, Ma11_g11350, Ma05_g31880, Ma06_g16860,
Ma01_g23260, Ma05_g27010, Ma11_g16070, Ma05_g07870, Ma06_g05410, Ma06_g33590, Ma06_g05080, Ma08_g20990, Ma07_g00910, Ma07_g16670, Ma05_g09140, Ma05_g08980, Ma06_g18250, Ma03_g33130, Ma08_g01180, Ma11_g01020, Ma10_g02580, Ma05_g13560, Ma08_g10780, Ma07_g27970, Ma08_g30730, Ma04_g39200, Ma08_g22900, Ma01_g05200, Ma11_g20870,
Ma04_g11820, Ma07_g13550, Ma08_g11140, Ma08_g07190, Ma03_g08480, Ma07_g27760, Ma01_g20120, Ma06_g16400, Ma06_g00410, Ma04_g20760, Ma10_g02130, Ma04_g34250, Ma11_g17740, Ma08_g20830, Ma02_g07900, Ma11_g03810, Ma04_g24710, Ma03_g31480, Ma05_g14280, Ma10_g02720, Ma02_g13320, Ma06_g34350

Actin (8):
Ma06_g27620, Ma09_g08200, Ma01_g20830, Ma04_g10750, Ma02_g22620, Ma10_g11020, Ma05_g18430, Ma07_g28360

Myosin motor protein activities (32):
Ma01_g11550, Ma01_g17980, Ma01_g21840, Ma02_g12530, Ma03_g00790, Ma03_g07860, Ma03_g09500, Ma03_g28480, Ma03_g32120, Ma04_g04180, Ma04_g07130, Ma04_g07550, Ma04_g10320, Ma04_g14080, Ma04_g18370, Ma04_g21660, Ma04_g23130, Ma04_g25160, Ma04_g26990, Ma05_g09410, Ma06_g09290, Ma06_g18480, Ma07_g01630, Ma07_g05450, Ma07_g27550,
Ma08_g03720, Ma08_g14160, Ma08_g22180, Ma08_g26970, Ma09_g20340, Ma09_g23010, Ma10_g11520

Actin-membrane compartment interaction (18):
Ma10_g09630 Ma10_g13530 Ma10_g01220 Ma10_g22830 Ma04_g24450 Ma04_g27820 Ma03_g09560 Ma07_g27270 Ma09_g26090 Ma08_g22750 Ma11_g05560 Ma00_g02760 Ma04_g07640 Ma05_g08090 Ma08_g21790 Ma07_g15290 Ma06_g25760 Ma05_g07010

MapMan bin: Cytoskeleton organisation > microfilament network
Identifier: 20.2
Parent bin: Cytoskeleton organisation
Child terms with annotated genes: Cytoskeleton organisation > microfilament network > actin filament protein (26); Cytoskeleton organisation > microfilament network > actin polymerisation (122); Cytoskeleton organisation > microfilament network > actin organisation (8); Cytoskeleton organisation > microfilament network > myosin microfilament-based motor protein activities (32); Cytoskeleton organisation > microfilament network > actin-membrane compartment interaction (18)
